Organism: Salinibacillus kushneri. Proteins placed by automatic annotation (unreviewed entries).

Sub-pathway: malonyl-CoA from acetyl-CoA
Step 1 of 1: biotin carboxylase (EC 6.3.4.14). Genes: SAMN05421676_10668 (A0A1I0FRW2)
  N(6)-biotinyl-L-lysyl-[protein] + hydrogencarbonate + ATP = N(6)-carboxybiotinyl-L-lysyl-[protein] + ADP + phosphate + H(+) [RHEA:13501]
Step 1 of 1: acetyl-CoA carboxytransferase (EC 2.1.3.15). Genes: accD (SAMN05421676_10882, A0A1I0H704), accA (SAMN05421676_10881, A0A1I0H723)
  N(6)-carboxybiotinyl-L-lysyl-[protein] + acetyl-CoA = N(6)-biotinyl-L-lysyl-[protein] + malonyl-CoA [RHEA:54728]

Pathway: malonyl-CoA biosynthesis (lipid metabolism) in Salinibacillus kushneri.
